Pyrimidine biosynthesis in Xiamenia xianingshaonis zg-886

Genome GCF_017945865.1 (Actinomycetota); 9 of 10 orthologous groups present.

- PyrB, Asparta (COG0540; Hte carbamoyltransferase, catalytic subunit): J7S26_RS04005 (WP_165057707.1, 314 aa)
- AllB, Dihydroorotase (COG0044; EC 3.5.2.3): J7S26_RS04010 (WP_166338745.1, 430 aa)
  (S)-dihydroorotate + H2O = N-carbamoyl-L-aspartate + H(+)
- PyrD, Dihydroorotate dehydrogenase (COG0167; EC 1.3.5.2): J7S26_RS04030 (WP_165057718.1, 302 aa)
  (S)-dihydroorotate + a quinone = orotate + a quinol
- PyrE, Orotate phosphoribosyltransferase (COG0461; EC 2.4.2.10): J7S26_RS03625 (WP_166339845.1, 226 aa)
  orotidine 5'-phosphate + diphosphate = orotate + 5-phospho-alpha-D-ribose 1-diphosphate
- PyrF, Orotidine-5'-phosphate decarboxylase (COG0284; EC 4.1.1.23): J7S26_RS04035 (WP_165057720.1, 243 aa)
  orotidine 5'-phosphate + H(+) = UMP + CO2
- Adk, Adenylate kinase (COG0563; EC 2.7.4.3): J7S26_RS05740 (WP_165058838.1, 208 aa)
  AMP + ATP = 2 ADP
- PyrH, Uridylate kinase (COG0528; EC 2.7.4.22): J7S26_RS07480 (WP_165058112.1, 238 aa)
  UMP + ATP = UDP + ADP
- Ndk, Nucleoside diphosphate kinase (COG0105; EC 2.7.4.6): J7S26_RS03390 (WP_165057461.1, 134 aa)
  (1) a ribonucleoside 5'-diphosphate + ATP = a ribonucleoside 5'-triphosphate + ADP. (2) a 2'-deoxyribonucleoside 5'-diphosphate + ATP = a 2'-deoxyribonucleoside 5'-triphosphate + ADP
- PyrG, CTP synthase (UTP-ammonia lyase) (COG0504; EC 6.3.4.2): J7S26_RS02140 (WP_166340276.1, 574 aa)
  UTP + L-glutamine + ATP + H2O = CTP + L-glutamate + ADP + phosphate + 2 H(+)
Not found in this genome: PyrC (COG0418)
